# Two-component system - Methanobacterium paludis
KEGG pathway mew02020
Organism: Methanobacterium paludis (Prokaryotes > Archaea > Methanobacteriota > Methanobacterium)
Derived from the reference map by orthology, which does not show that the pathway is active here.
Class: Environmental Information Processing > Signal transduction

Two-component signal transduction systems enable bacteria to sense, respond, and adapt to changes in their environment or in their intracellular state. Each two-component system consists of a sensor protein-histidine kinase (HK) and a response regulator (RR). In the prototypical two-component pathway, the sensor HK phosphorylates its own conserved His residue in response to a signal(s) in the environment. Subsequently, the phosphoryl group of HK is transferred onto a specific Asp residue on the RR. The activated RR can then effect changes in cellular physiology, often by regulating gene expression. Two-component pathways thus often enable cells to sense and respond to stimuli by inducing changes in transcription.

## Interactions and regulation (reference wiring, genes placed by orthology)
* Potassium cation activates MSWAN_1124 [kdpD].

## Genes
* MSWAN_1919: phosphate binding protein [K02040]
* MSWAN_0805: hypothetical protein [K04771; EC 3.4.21.107]
* MSWAN_1124: osmosensitive K+ channel signal transduction histidine kinase, sensor subunit KdpD [K07646; EC 2.7.13.3]
* MSWAN_1127: Potassium-transporting ATPase A chain [K01546]
* MSWAN_1126: Potassium-transporting ATPase B chain [K01547; EC 7.2.2.6]
* MSWAN_1125: Potassium-transporting ATPase C chain [K01548]
* MSWAN_1936: type II secretion system protein E [K07332]
* MSWAN_1073: triphosphoribosyl-dephospho-CoA protein [K05966; EC 2.4.2.52]
* MSWAN_2389: malic protein NAD-binding protein [K00027; EC 1.1.1.38]
* MSWAN_1794: nitrogen regulatory protein P-II [K04751]
* MSWAN_1796: nitrogen regulatory protein P-II [K04751]
* MSWAN_0155: glutamine synthetase, type I [K01915; EC 6.3.1.2]
* MSWAN_0895: Propanoyl-CoA C-acyltransferase [K00626; EC 2.3.1.9]
* MSWAN_1161: response regulator receiver [K03413]
* MSWAN_0669: UDP-N-acetylglucosamine 2-epimerase [K01791; EC 5.1.3.14]
* MSWAN_1520: UDP-N-acetylglucosamine 2-epimerase [K01791; EC 5.1.3.14]
* MSWAN_1348: nucleotide sugar dehydrogenase [K02472; EC 1.1.1.336]
